Organism: Drosophila melanogaster

Ligands in cell-cell communication lists:
- frac: listed by FlyPhoneDB2; other; moderate rank; prediction

Receptor: dnt
Protein name: Inactive tyrosine-protein kinase Dnt